Organism: Trochodendron aralioides
Source: MapMan bin assignment (PLAZA 5.0)

Genes assigned to this bin (2):
- TAR623G1713
- TAR636G2506

MapMan bin: Phytohormone action > abscisic acid > perception and signalling > receptor activities > regulatory phosphatase positive regulator (EAR1)
Identifier: 11.1.2.1.3
Parent bin: Phytohormone action > abscisic acid > perception and signalling > receptor activities
